Polypeptide chain elongation in Trametes pubescens

Class: Protein biosynthesis. Proteins placed by automatic annotation (unreviewed entries).

Member. Genes: TRAPUB_10424 (A0A1M2VZI5)
  ATP + H2O = ADP + phosphate + H(+) [RHEA:13065]
Other members. Genes: MEF1 (TRAPUB_2217, A0A1M2VH59)
